Pathway: Glycosphingolipid biosynthesis - lacto and neolacto series - Martes martes (European pine marten)
KEGG pathway mmaq00601
Organism: Martes martes (European pine marten)
Derived from the reference map by orthology, which does not show that the pathway is active here.
Only part of this genome's gene assignments is listed here.
Class: Metabolism > Glycan biosynthesis and metabolism

Reactions
Lc3Cer => Lc4Cer. UDP-D-galactose + Lc3Cer <=> UDP + Lc4Cer (R06006, EC 2.4.1.86). Catalysed by beta-1,3-galactosyltransferase 2: B3GALT2 (308356283).
Lc3Cer => Paragloboside. UDP-D-galactose + Lc3Cer <=> UDP + Paragloboside (R05977, EC 2.4.1.-). Catalysed by beta-1,4-galactosyltransferase 1: B4GALT1 (308353505); beta-1,4-galactosyltransferase 2: B4GALT2 (308342432); beta-1,4-galactosyltransferase 3: B4GALT3 (308355607).
Lc4Cer => 3'-isoLM1. CMP-N-acetylneuraminate + Lc4Cer <=> CMP + 3'-isoLM1 (R06153, EC 2.4.3.6). Catalysed by N-acetyllactosaminide alpha-2,3-sialyltransferase (sialyltransferase 6): ST3GAL3 (308341354).
Lc4Cer => IV2Fuc-Lc4Cer. GDP-L-fucose + Lc4Cer <=> GDP + IV2Fuc-Lc4Cer (R06156, EC 2.4.1.69). Catalysed by galactoside 2-L-fucosyltransferase 1/2: LOC308358595 (308358595).
IV2Fuc-Lc4Cer => Type IA glycolipid. UDP-N-acetyl-D-galactosamine + IV2Fuc-Lc4Cer <=> UDP + Type IA glycolipid (R06167, EC 2.4.1.40). Catalysed by histo-blood group ABO system transferase: ABO (308353729).
IV2Fuc-Lc4Cer => Type IB glycolipid. UDP-D-galactose + IV2Fuc-Lc4Cer <=> UDP + Type IB glycolipid (R06168, EC 2.4.1.37). Catalysed by histo-blood group ABO system transferase: ABO.
(Gal)3 (Glc)1 (GlcNAc)1 (Cer)1 => Type IB glycolipid. GDP-L-fucose + G00038 <=> GDP + Type IB glycolipid (R06170, EC 2.4.1.69). Catalysed by galactoside 2-L-fucosyltransferase 1/2: LOC308358595.
Paragloboside => nLc5Cer. UDP-N-acetyl-D-glucosamine + Paragloboside <=> UDP + nLc5Cer (R05975, EC 2.4.1.149). Catalysed by N-acetyllactosaminide beta-1,3-N-acetylglucosaminyltransferase: B3GNT2 (308348647).
nLc5Cer => nLc6Cer. UDP-D-galactose + nLc5Cer <=> UDP + nLc6Cer (R06033, EC 2.4.1.-). Catalysed by beta-1,4-galactosyltransferase 1: B4GALT1; beta-1,4-galactosyltransferase 3: B4GALT3.
nLc6Cer => nLc7Cer. UDP-N-acetyl-D-glucosamine + nLc6Cer <=> UDP + nLc7Cer (R05974, EC 2.4.1.149). Catalysed by N-acetyllactosaminide beta-1,3-N-acetylglucosaminyltransferase: B3GNT2.
nLc6Cer => VI2Fuc-nLc6. GDP-L-fucose + nLc6Cer <=> GDP + VI2Fuc-nLc6 (R06035, EC 2.4.1.69). Catalysed by galactoside 2-L-fucosyltransferase 1/2: LOC308358595.
VI2Fuc-nLc6 => (Gal)3 (Glc)1 (GlcNAc)2 (LFuc)2 (Cer)1. GDP-L-fucose + VI2Fuc-nLc6 <=> GDP + G00081 (R06076, EC 2.4.1.152). Catalysed by 4-galactosyl-N-acetylglucosaminide 3-alpha-L-fucosyltransferase: FUT9 (308344563).
(Gal)3 (Glc)1 (GlcNAc)2 (LFuc)2 (Cer)1 => Trifucosyl Lewis y. GDP-L-fucose + G00081 <=> GDP + Trifucosyl Lewis y (R06227, EC 2.4.1.152). Catalysed by 4-galactosyl-N-acetylglucosaminide 3-alpha-L-fucosyltransferase: FUT9.
VI2Fuc-nLc6 => (Gal)4 (Glc)1 (GlcNAc)2 (LFuc)1 (Cer)1. UDP-D-galactose + VI2Fuc-nLc6 <=> UDP + G00083 (R06190, EC 2.4.1.37). Catalysed by histo-blood group ABO system transferase: ABO.
VI2Fuc-nLc6 => (Gal)3 (GalNAc)1 (Glc)1 (GlcNAc)2 (LFuc)1 (Cer)1. UDP-N-acetyl-D-galactosamine + VI2Fuc-nLc6 <=> UDP + G00072 (R06193, EC 2.4.1.40). Catalysed by histo-blood group ABO system transferase: ABO.
nLc6Cer => V3Fuc-nLc6Cer. GDP-L-fucose + nLc6Cer <=> GDP + V3Fuc-nLc6Cer (R06038, EC 2.4.1.152). Catalysed by 4-galactosyl-N-acetylglucosaminide 3-alpha-L-fucosyltransferase: FUT9.
V3Fuc-nLc6Cer => V3Fuc,III3Fuc-nLc6Cer. GDP-L-fucose + V3Fuc-nLc6Cer <=> GDP + V3Fuc,III3Fuc-nLc6Cer (R06221, EC 2.4.1.152). Catalysed by 4-galactosyl-N-acetylglucosaminide 3-alpha-L-fucosyltransferase: FUT9.
nLc6Cer => III3Fuc-nLc6Cer. GDP-L-fucose + nLc6Cer <=> GDP + III3Fuc-nLc6Cer (R06230, EC 2.4.1.152). Catalysed by 4-galactosyl-N-acetylglucosaminide 3-alpha-L-fucosyltransferase: FUT9.
IV3Gala-nLc4-Cer => Type II B antigen. GDP-L-fucose + IV3Gala-nLc4-Cer <=> GDP + Type II B antigen (R06027, EC 2.4.1.-). Catalysed by galactoside 2-L-fucosyltransferase 1/2: LOC308358595.
Paragloboside => IV2Fuc-nLc4Cer. GDP-L-fucose + Paragloboside <=> GDP + IV2Fuc-nLc4Cer (R06024, EC 2.4.1.69). Catalysed by galactoside 2-L-fucosyltransferase 1/2: LOC308358595.
IV2Fuc-nLc4Cer => Type II B antigen. UDP-D-galactose + IV2Fuc-nLc4Cer <=> UDP + Type II B antigen (R06029, EC 2.4.1.37). Catalysed by histo-blood group ABO system transferase: ABO.
IV2Fuc-nLc4Cer => III3,IV2Fuc-nLc4Cer. GDP-L-fucose + IV2Fuc-nLc4Cer <=> GDP + III3,IV2Fuc-nLc4Cer (R06095, EC 2.4.1.152). Catalysed by 4-galactosyl-N-acetylglucosaminide 3-alpha-L-fucosyltransferase: FUT9.
IV2Fuc-nLc4Cer => Type II A antigen. UDP-N-acetyl-D-galactosamine + IV2Fuc-nLc4Cer <=> UDP + Type II A antigen (R06187, EC 2.4.1.40). Catalysed by histo-blood group ABO system transferase: ABO.
Paragloboside => III3Fuc-nLc4Cer. GDP-L-fucose + Paragloboside <=> GDP + III3Fuc-nLc4Cer (R06025, EC 2.4.1.152). Catalysed by 4-galactosyl-N-acetylglucosaminide 3-alpha-L-fucosyltransferase: FUT9.
Gal-TypeIIA glycolipid => Type IIIH glycolipid. GDP-L-fucose + Gal-TypeIIA glycolipid <=> GDP + Type IIIH glycolipid (R06031, EC 2.4.1.69). Catalysed by galactoside 2-L-fucosyltransferase 1/2: LOC308358595.
Type IIIH glycolipid => Type IIIA glycolipid. UDP-N-acetyl-D-galactosamine + Type IIIH glycolipid <=> UDP + Type IIIA glycolipid (R06197, EC 2.4.1.40). Catalysed by histo-blood group ABO system transferase: ABO.
nLc8Cer => (Gal)4 (Glc)1 (GlcNAc)3 (LFuc)1 (Cer)1. GDP-L-fucose + nLc8Cer <=> GDP + G00084 (R06039, EC 2.4.1.152). Catalysed by 4-galactosyl-N-acetylglucosaminide 3-alpha-L-fucosyltransferase: FUT9.
(Gal)4 (Glc)1 (GlcNAc)3 (LFuc)1 (Cer)1 => (Gal)4 (Glc)1 (GlcNAc)3 (LFuc)2 (Cer)1. GDP-L-fucose + G00084 <=> GDP + G00085 (R06222, EC 2.4.1.152). Catalysed by 4-galactosyl-N-acetylglucosaminide 3-alpha-L-fucosyltransferase: FUT9.
(Gal)4 (Glc)1 (GlcNAc)3 (LFuc)2 (Cer)1 => (Gal)4 (Glc)1 (GlcNAc)3 (LFuc)3 (Cer)1. GDP-L-fucose + G00085 <=> GDP + G00086 (R06224, EC 2.4.1.152). Catalysed by 4-galactosyl-N-acetylglucosaminide 3-alpha-L-fucosyltransferase: FUT9.
(Gal)4 (GalNAc)1 (Glc)1 (GlcNAc)2 (LFuc)1 (Cer)1 => (Gal)4 (GalNAc)1 (Glc)1 (GlcNAc)2 (LFuc)2 (Cer)1. GDP-L-fucose + G00073 <=> GDP + G00074 (R06041, EC 2.4.1.69). Catalysed by galactoside 2-L-fucosyltransferase 1/2: LOC308358595.
(Gal)4 (GalNAc)1 (Glc)1 (GlcNAc)2 (LFuc)2 (Cer)1 => Type IIIAb. UDP-N-acetyl-D-galactosamine + G00074 <=> UDP + Type IIIAb (R06191, EC 2.4.1.40). Catalysed by histo-blood group ABO system transferase: ABO.
GDP-L-fucose + iso-nLc8Cer <=> GDP + Monofucosyllactoisooctaosylceramide (R06085, EC 2.4.1.69). Catalysed by galactoside 2-L-fucosyltransferase 1/2: LOC308358595.
GDP-L-fucose + Monofucosyllactoisooctaosylceramide <=> GDP + G00079 (R06086, EC 2.4.1.69). Catalysed by galactoside 2-L-fucosyltransferase 1/2: LOC308358595.
GDP-L-fucose + iso-nLc8Cer <=> GDP + Monofucosyllactoisooctaosylceramide (R06089, EC 2.4.1.69). Catalysed by galactoside 2-L-fucosyltransferase 1/2: LOC308358595.
GDP-L-fucose + Monofucosyllactoisooctaosylceramide <=> GDP + G00079 (R06090, EC 2.4.1.69). Catalysed by galactoside 2-L-fucosyltransferase 1/2: LOC308358595.
